# DNA damage response > homologous recombination repair (HR)

Organism: Oryza alta
Source: MapMan bin assignment (PLAZA 5.0)

DNA damage response > homologous recombination repair (HR) > BRCA1-BARD1 DNA-damage response heterodimer (7):
- GWHGAZTO004305
- GWHGAZTO030440
- GWHGAZTO035465
- GWHGAZTO035663
- GWHGAZTO080114
- GWHGAZTO084379
- GWHGAZTO084596

DNA damage response > homologous recombination repair (HR) > BRCC DNA-damage response complex (12):
GWHGAZTO064768, GWHGAZTO066985, GWHGAZTO015142, GWHGAZTO084920, GWHGAZTO073357, GWHGAZTO041090, GWHGAZTO036941, GWHGAZTO089263, GWHGAZTO085833, GWHGAZTO053382, GWHGAZTO035979, GWHGAZTO012735

DNA damage response > homologous recombination repair (HR) > DNA resection MRE11-RAD50-NBS1 (MRN) complex (7):
GWHGAZTO009116, GWHGAZTO018541, GWHGAZTO031677, GWHGAZTO045704, GWHGAZTO046926, GWHGAZTO061452, GWHGAZTO061453

DNA damage response > homologous recombination repair (HR) > exonuclease (EXO1) (2):
GWHGAZTO005338 GWHGAZTO057684

DNA damage response > homologous recombination repair (HR) > repair factor (MDC1) (4):
- GWHGAZTO032725
- GWHGAZTO059200
- GWHGAZTO081768
- GWHGAZTO006867

DNA damage response > homologous recombination repair (HR) > Smc5-Smc6 complex (26):
- GWHGAZTO036521
- GWHGAZTO095907
- GWHGAZTO040389
- GWHGAZTO016967
- GWHGAZTO043706
- GWHGAZTO085419
- GWHGAZTO036178
- GWHGAZTO049989
- GWHGAZTO010280
- GWHGAZTO062489
- GWHGAZTO068710
- GWHGAZTO096552
- GWHGAZTO039650
- GWHGAZTO085106
- GWHGAZTO069565
- GWHGAZTO089757
- GWHGAZTO042070
- GWHGAZTO038723
- GWHGAZTO085418
- GWHGAZTO065480
- GWHGAZTO013504
- GWHGAZTO066067
- GWHGAZTO054134
- GWHGAZTO017948
- GWHGAZTO042068
- GWHGAZTO088411

DNA damage response > homologous recombination repair (HR) > ssDNA endonuclease (COM1/SAE2) (3):
- GWHGAZTO039641
- GWHGAZTO088373
- GWHGAZTO088374

DNA damage response > homologous recombination repair (HR) > single-strand annealing (SSA) pathway (4):
GWHGAZTO049867 GWHGAZTO058497 GWHGAZTO096439 GWHGAZTO006182

Identifier: 14.3
Parent bin: DNA damage response
Child terms with annotated genes: DNA damage response > homologous recombination repair (HR) > BRCA1-BARD1 DNA-damage response heterodimer (7); DNA damage response > homologous recombination repair (HR) > BRCC DNA-damage response complex (12); DNA damage response > homologous recombination repair (HR) > DNA resection MRE11-RAD50-NBS1 (MRN) complex (7); DNA damage response > homologous recombination repair (HR) > exonuclease (EXO1) (2); DNA damage response > homologous recombination repair (HR) > repair factor (MDC1) (4); DNA damage response > homologous recombination repair (HR) > Smc5-Smc6 complex (26); DNA damage response > homologous recombination repair (HR) > ssDNA endonuclease (COM1/SAE2) (3); DNA damage response > homologous recombination repair (HR) > single-strand annealing (SSA) pathway (4)
